Organism: Dissulfurispira thermophila T55J, genome GCF_014701235.1 (Other_Bacteria); 22 of 26 orthologous groups of one pathway present.

- AlaS, Alanyl-tRNA synthetase (COG0013; EC 6.1.1.7): JTV28_RS07370 (WP_242455768.1, 892 aa)
  tRNA(Ala) + L-alanine + ATP = L-alanyl-tRNA(Ala) + AMP + diphosphate
- ArgS, Arginyl-tRNA synthetase (COG0018; EC 6.1.1.19): JTV28_RS04300 (WP_203473374.1, 541 aa)
  tRNA(Arg) + L-arginine + ATP = L-arginyl-tRNA(Arg) + AMP + diphosphate
- AspS, Aspartyl-tRNA synthetase (COG0173; EC 6.1.1.12): JTV28_RS02140 (WP_203472984.1, 596 aa)
  tRNA(Asp) + L-aspartate + ATP = L-aspartyl-tRNA(Asp) + AMP + diphosphate
- CysS, Cysteinyl-tRNA synthetase (COG0215; EC 6.1.1.16): JTV28_RS03105 (WP_207106025.1, 498 aa)
  tRNA(Cys) + L-cysteine + ATP = L-cysteinyl-tRNA(Cys) + AMP + diphosphate
- GatA, Asp-tRNAAsn/Glu-tRNAGln amidotransferase A subunit or related amidase (COG0154; EC 6.3.5.7): JTV28_RS03560 (WP_242455804.1, 484 aa)
  L-glutamyl-tRNA(Gln) + L-glutamine + ATP + H2O = L-glutaminyl-tRNA(Gln) + L-glutamate + ADP + phosphate + H(+)
- GatB, Asp-tRNAAsn/Glu-tRNAGln amidotransferase B subunit (COG0064): JTV28_RS03575 (WP_203473244.1, 474 aa)
- GatC, Asp-tRNAAsn/Glu-tRNAGln amidotransferase C subunit (COG0721): JTV28_RS03790 (WP_203473284.1, 95 aa)
- GlyS, Glycyl-tRNA synthetase beta subunit (COG0751; EC 6.1.1.14): JTV28_RS05400 (WP_203473573.1, 724 aa)
  tRNA(Gly) + glycine + ATP = glycyl-tRNA(Gly) + AMP + diphosphate
- GlyQ, Glycyl-tRNA synthetase alpha subunit (COG0752; EC 6.1.1.14): JTV28_RS05405 (WP_242455813.1, 289 aa)
  tRNA(Gly) + glycine + ATP = glycyl-tRNA(Gly) + AMP + diphosphate
- HisS, Histidyl-tRNA synthetase (COG0124; EC 6.1.1.21): JTV28_RS11745 (WP_203472518.1, 414 aa)
  tRNA(His) + L-histidine + ATP = L-histidyl-tRNA(His) + AMP + diphosphate + H(+)
- IleS, Isoleucyl-tRNA synthetase (COG0060; EC 6.1.1.5): JTV28_RS03650 (WP_207105985.1, 941 aa)
  tRNA(Ile) + L-isoleucine + ATP = L-isoleucyl-tRNA(Ile) + AMP + diphosphate
- LeuS, Leucyl-tRNA synthetase (COG0495; EC 6.1.1.4): JTV28_RS00895 (WP_203472760.1, 856 aa)
  tRNA(Leu) + L-leucine + ATP = L-leucyl-tRNA(Leu) + AMP + diphosphate
- LysU, Lysyl-tRNA synthetase (class II) (COG1190; EC 6.1.1.6): JTV28_RS09110 (WP_203472038.1, 491 aa)
  tRNA(Lys) + L-lysine + ATP = L-lysyl-tRNA(Lys) + AMP + diphosphate
- MetG, Methionyl-tRNA synthetase (COG0143; EC 6.1.1.10): JTV28_RS03020 (WP_203473147.1, 649 aa)
  tRNA(Met) + L-methionine + ATP = L-methionyl-tRNA(Met) + AMP + diphosphate
- PheS, Phenylalanyl-tRNA synthetase alpha subunit (COG0016; EC 6.1.1.20): JTV28_RS09070 (WP_203472032.1, 334 aa)
  tRNA(Phe) + L-phenylalanine + ATP = L-phenylalanyl-tRNA(Phe) + AMP + diphosphate + H(+)
- PheT, Phenylalanyl-tRNA synthetase beta subunit (COG0072; EC 6.1.1.20): JTV28_RS09065 (WP_203472031.1, 721 aa)
  tRNA(Phe) + L-phenylalanine + ATP = L-phenylalanyl-tRNA(Phe) + AMP + diphosphate + H(+)
- ProS, Prolyl-tRNA synthetase (COG0442; EC 6.1.1.15): JTV28_RS06085 (WP_203471483.1, 562 aa)
  tRNA(Pro) + L-proline + ATP = L-prolyl-tRNA(Pro) + AMP + diphosphate
- SerS, Seryl-tRNA synthetase (COG0172; EC 6.1.1.11): JTV28_RS00410 (WP_203472670.1, 421 aa)
  (1) tRNA(Ser) + L-serine + ATP = L-seryl-tRNA(Ser) + AMP + diphosphate + H(+). (2) tRNA(Sec) + L-serine + ATP = L-seryl-tRNA(Sec) + AMP + diphosphate + H(+)
- TrpS, Tryptophanyl-tRNA synthetase (COG0180; EC 6.1.1.2): JTV28_RS11440 (WP_203472467.1, 331 aa)
  tRNA(Trp) + L-tryptophan + ATP = L-tryptophyl-tRNA(Trp) + AMP + diphosphate + H(+)
- TyrS, Tyrosyl-tRNA synthetase (COG0162; EC 6.1.1.1): JTV28_RS08595 (WP_203471948.1, 402 aa)
  tRNA(Tyr) + L-tyrosine + ATP = L-tyrosyl-tRNA(Tyr) + AMP + diphosphate + H(+)
- ThrS, Threonyl-tRNA synthetase (COG0441; EC 6.1.1.3): JTV28_RS09090 (WP_242455780.1, 569 aa)
  tRNA(Thr) + L-threonine + ATP = L-threonyl-tRNA(Thr) + AMP + diphosphate + H(+)
- ValS, Valyl-tRNA synthetase (COG0525; EC 6.1.1.9): JTV28_RS06725 (WP_203471600.1, 940 aa)
  tRNA(Val) + L-valine + ATP = L-valyl-tRNA(Val) + AMP + diphosphate
Not found in this genome: AsnS (COG0017), GRS1 (COG0423), LysS (COG1384), SepRS (COG2024)

Pathway or system: Aminoacyl-tRNA synthetases.
